Phosphatidylinositol phosphate biosynthesis in Stackebrandtia nassauensis DSM 44728

Class: Phospholipid metabolism. Proteins placed by automatic annotation (unreviewed entries).

Member. Genes: Snas_2405 (D3Q4Q8)
  a CDP-1,2-diacyl-sn-glycerol + 1D-myo-inositol 3-phosphate = a 1,2-diacyl-sn-glycero-3-phospho-(1D-myo-inositol-3-phosphate) + CMP + H(+) [RHEA:60504]
  1,2-di-(9Z-octadecenoyl)-sn-glycero-3-cytidine-5'-diphosphate + 1D-myo-inositol 3-phosphate = 1,2-di-(9Z-octadecenoyl)-sn-glycero-3-phospho-(1D-myo-inositol-3-phosphate) + CMP + H(+) [RHEA:61216]
